Organism: Oncorhynchus tshawytscha. Proteins placed by automatic annotation (unreviewed entries).

Member: non-specific serine/threonine protein kinase (EC 2.7.11.1). Genes: DCAF1 (A0A8C8IH75)
  L-seryl-[protein] + ATP = O-phospho-L-seryl-[protein] + ADP + H(+) [RHEA:17989]
  L-threonyl-[protein] + ATP = O-phospho-L-threonyl-[protein] + ADP + H(+) [RHEA:46608]
Member: small monomeric GTPase (EC 3.6.5.2). Genes: RAB40B (A0A8C8HRJ5), RAB40C (A0A8C8K124)
  GTP + H2O = GDP + phosphate + H(+) [RHEA:19669]
Member: non-specific serine/threonine protein kinase (EC 2.7.11.1). Genes: DCAF1 (A0A8C8INK7)
  L-threonyl-[protein] + ATP = O-phospho-L-threonyl-[protein] + ADP + H(+) [RHEA:46608]
  L-seryl-[protein] + ATP = O-phospho-L-seryl-[protein] + ADP + H(+) [RHEA:17989]
Other members. Genes: LOC112250439 (A0A8C8BRS9), ZNRF3 (A0A8C8BSG5), CUL7 (A0A8C8BSN0), asb2a.2 (A0A8C8BTB0), LOC112250440 (A0A8C8BUJ7), SMURF2 (A0A8C8BV25), CBL (A0A8C8BV94), LOC112221664 (A0A8C8BXP9), ASB11 (A0A8C8BYM9), CBLB (A0A8C8BZ48), KLHL21 (A0A8C8BZR9), UBE4B (A0A8C8C0W8), CUL4B (A0A8C8C194), NEURL2 (A0A8C8C2A7), RNF40 (A0A8C8C2Q2), PRPF19 (A0A8C8C328), LOC112260017 (A0A8C8C380), LOC112229436 (A0A8C8C493), CUL3 (A0A8C8C5R1), LOC112216774 (A0A8C8C6T2), FBXO45 (A0A8C8C6U3), CISH (A0A8C8C7X6), SH3RF3 (A0A8C8C7Z6), WWP2 (A0A8C8C829), CUL5 (A0A8C8C8J4), DCAF13 (A0A8C8C9D8), LOC112264450 (A0A8C8CBH1), KLHL36 (A0A8C8CBW3), LOC121842859 (A0A8C8CCM9), ASB9 (A0A8C8CDA6), LOC112216336 (A0A8C8CF26), RNF166 (A0A8C8CFW4), KLHL20 (A0A8C8CH41), CNFN (A0A8C8CHL5), LOC112267257 (A0A8C8CHW7), ASB4 (A0A8C8CIM2), SIAH1 (A0A8C8CJV1), RBCK1 (A0A8C8CLA7), MYCBP2 (A0A8C8CVL1), CRBN (A0A8C8CX80), NEDD4L (A0A8C8CYY4), HUWE1 (A0A8C8D2U8), ANAPC2 (A0A8C8D2X4), UBR3 (A0A8C8D581), HECTD1 (A0A8C8D833), asb12a (A0A8C8D8U6), CUL1 (A0A8C8D909), itchb (A0A8C8DAA8), SPSB1 (A0A8C8EJH2), TTC3 (A0A8C8EJN2), RNF41 (A0A8C8EJT7), UBAC1 (A0A8C8ES58), MIB2 (A0A8C8EUG6), LOC112249192 (A0A8C8EVY5), CBLC (A0A8C8EY75), FBXO9 (A0A8C8EYK1), NEDD4 (A0A8C8F091), RNF170 (A0A8C8F143), SYVN1 (A0A8C8F1J0), ASB7 (A0A8C8F2W2), FBXO5 (A0A8C8F3V2), marchf4a (A0A8C8F4G3), si:dkey-3h3.3 (A0A8C8F5E2), TIPARP (A0A8C8F6V3), RAD18 (A0A8C8F737), LTN1 (A0A8C8F781), SPOP (A0A8C8FA10), DTX1 (A0A8C8FAZ4), FBXL5 (A0A8C8FBC6), SH3RF1 (A0A8C8FBK3), KLHL17 (A0A8C8FF11), KLHL15 (A0A8C8FFX5), LOC112261364 (A0A8C8FGN4), asb15b (A0A8C8FHM8), ANAPC4 (A0A8C8FJ65), FBXO31 (A0A8C8FK76), WWP1 (A0A8C8FP97), NR3C1 (A0A8C8FPW6), LOC112226886 (A0A8C8FQF2), SOCS4 (A0A8C8FRB6), LOC112226890 (A0A8C8FV89), LOC112234966 (A0A8C8FX32), LOC112225969 (A0A8C8FX49), LOC112225097 (A0A8C8FXU6), UBE4A (A0A8C8G074), CBLL1 (A0A8C8G1F6), DTX2 (A0A8C8G2G1), RNF20 (A0A8C8G796), RING1 (A0A8C8G8Q0), LOC112258342 (A0A8C8G901), LOC112244983 (A0A8C8G992), UHRF2 (A0A8C8G9K3), LOC112255025 (A0A8C8G9M5), RNF152 (A0A8C8GB41), TRIP12 (A0A8C8GBJ3), DDB1 (A0A8C8GDD6), DCAF11 (A0A8C8GKL3), LOC112261109 (A0A8C8GM09), ASB1 (A0A8C8GM16), ASB10 (A0A8C8GN91), LOC112244603 (A0A8C8GQ33), LOC112267798 (A0A8C8GQK2), UBR1 (A0A8C8GRK8), SPSB2 (A0A8C8GUG7), UBR2 (A0A8C8GWM7), LOC112233212 (A0A8C8GYM1), WSB1 (A0A8C8H245), PRKN (A0A8C8H3J7), ASB2 (A0A8C8H3W0), CUL2 (A0A8C8H463), CHFR (A0A8C8H4T4), UHRF1 (A0A8C8H5W4), ENSOTSG00005028830.2 (A0A8C8H784), LOC112246422 (A0A8C8H9Z5), RNF8 (A0A8C8HB61), asb5b (A0A8C8HEL1), ENSOTSG00005030488.2 (A0A8C8HEZ8), LOC112244890 (A0A8C8HF42), ANAPC5 (A0A8C8HFC4), LOC112254695 (A0A8C8HGE2), ASB6 (A0A8C8HIG7), DCAF1 (A0A8C8HIL8), LOC112257787 (A0A8C8HIN3), socs7 (A0A8C8HJT1), LOC112252250 (A0A8C8HKS8), SOCS7 (A0A8C8HMJ0), KCTD21 (A0A8C8HNI6), mkrn4 (A0A8C8HPB5), LOC112247478 (A0A8C8HQ46), LOC112244734 (A0A8C8HQM2), MIB1 (A0A8C8HUJ9), FBXO25 (A0A8C8HVU7), WSB2 (A0A8C8HWJ6), DTX3 (A0A8C8HYF9), LOC112254893 (A0A8C8I4H3), LOC112260326 (A0A8C8I8W4), PDXDC1 (A0A8C8I9Q4), siah2l (A0A8C8IAE0), TRAF6 (A0A8C8IDJ3), ENSOTSG00005037121.2 (A0A8C8IDJ4), MKRN2 (A0A8C8ILU5), RNF2 (A0A8C8IM98), APBB3 (A0A8C8IMA3), HECW1 (A0A8C8INY1), PARP2 (A0A8C8IPC1), LOC112254671 (A0A8C8IRD4), ASB16 (A0A8C8IRP2), socs1a (A0A8C8ISG4), LOC112265542 (A0A8C8ISG7), KLHL3 (A0A8C8IUA5), LOC112260517 (A0A8C8J473), RNF168 (A0A8C8J4Y4), LOC112260525 (A0A8C8J748), UBA7 (A0A8C8J771), SHARPIN (A0A8C8JH62), ENSOTSG00005070032.1 (A0A8C8JI69), ITCH (A0A8C8JKB7), enc2 (A0A8C8JP57), KLHL22 (A0A8C8JXM5), ENSOTSG00005046100.2 (A0A8C8K2T7), RNF138 (A0A8C8K3A4), LOC112214745 (A0A8C8K672), HECW2 (A0A8C8LTU3), LOC112226900 (A0A8C8LUD1), LOC112229883 (A0A8C8LV40), LOC112215512 (A0A8C8LXX0), RNF5 (A0A8C8M6L2), LOC112265679 (A0A8C8M6Y2), LOC112223763 (A0A8C8MB09), keap1b (A0A8C8MBA8), RNF185 (A0A8C8MBJ8), asb14b (A0A8C8MJC1), asb5a (A0A8C8MKL5)

Pathway: protein ubiquitination (protein modification) in Oncorhynchus tshawytscha.
